Polyisoprenoid biosynthesis

Organism: Nymphaea colorata
Source: Plant Reactome R-NCO-1119367; GO: isoprenoid biosynthetic process (GO:0008299)

Inferred computationally, by protein orthology, from the curated rice pathway; names of forms and residue numbers follow that pathway's proteins.

Part of: Secondary metabolism

Steps (the source gives no order):

Step 1. isopentenyl-diphosphate delta-isomerase
Equation: IPPP -> DMAPP
Location: plastid stroma
Enzyme or catalyst: NC3G0208160, isopentenyl-diphosphate delta-isomerase activity (EC 5.3.3.2)
Where:
  IPPP = isopentenyl diphosphate(3-)
  DMAPP = prenyl diphosphate
Follows, from another pathway: 1-hydroxy-2-methyl-2-(E)-butenyl 4-diphosphate+NAD(P)H+H+->delta3-isopentenyl-PP+NAD(P)++H2O (in Methylerythritol phosphate pathway)

Step 2. a trans-polyisoprenyln-PP+delta3-isopentenyl-PP->a trans-polyisoprenyln-PP+diphosphate
Equation: a trans-polyisoprenyln-PP + IPPP -> a trans-polyisoprenyln-PP + PPi
Location: plastid stroma
Enzyme or catalyst: Homologues of polyprenyl synthetase (LOC_OS05G50550.1), transferase activity, transferring alkyl or aryl (other than methyl) groups (EC 2.5, 2.5.1)
Where:
  Homologues of polyprenyl synthetase (LOC_OS05G50550.1) = any of NC2G0009660, NC11G0015250

Step 3. di-trans,poly-cis-decaprenylcistransferase
Equation: a cis,trans-polyisoprenyln-PP + IPPP -> a cis,trans-polyisoprenyln-PP + PPi
Location: plastid stroma
Enzyme or catalyst: NC2G0285300, transferase activity, transferring alkyl or aryl (other than methyl) groups (EC 2.5, 2.5.1)

Participating genes (4): NC11G0015250, NC2G0009660, NC2G0285300, NC3G0208160